Phosphatidylserine biosynthesis in Chaetorhynchus papuensis

Class: Phospholipid metabolism. Proteins placed by automatic annotation (unreviewed entries).

Member: L-serine-phosphatidylethanolamine phosphatidyltransferase (EC 2.7.8.29). Genes: Ptdss1 (CHAPAP_R07429, A0A7K8IXW0)
  a 1,2-diacyl-sn-glycero-3-phosphoethanolamine + L-serine = a 1,2-diacyl-sn-glycero-3-phospho-L-serine + ethanolamine [RHEA:27606]
  a 1,2-diacyl-sn-glycero-3-phosphocholine + L-serine = a 1,2-diacyl-sn-glycero-3-phospho-L-serine + choline [RHEA:45088]
